A KEGG organism pathway
Organism: Exiguobacterium marinum (Prokaryotes > Bacteria > Bacilli > Exiguobacterium)
Genes are placed on KEGG's reference pathway by orthology. The organism may not use every step.

## Genes
  PTI97_07500: 3'-5' exonuclease [K02342; EC 2.7.7.7]
  PTI97_09075: DNA polymerase III subunit alpha [K02337; EC 2.7.7.7]
  PTI97_05835: PolC-type DNA polymerase III [K03763; EC 2.7.7.7]
  dnaX (PTI97_14120): DNA polymerase III subunit gamma/tau [K02343; EC 2.7.7.7]
  PTI97_13995: DNA polymerase III subunit delta' [K02341; EC 2.7.7.7]
  holA (PTI97_08855): DNA polymerase III subunit delta [K02340; EC 2.7.7.7]
  dnaN (PTI97_14240): DNA polymerase III subunit beta [K02338; EC 2.7.7.7]
  dnaB (PTI97_14345): replicative DNA helicase [K02314; EC 5.6.2.3]
  dnaG (PTI97_08670): DNA primase [K02316; EC 2.7.7.101]
  ssb (PTI97_14325): single-stranded DNA-binding protein [K03111]
  PTI97_06560: reverse transcriptase-like protein [K03469; EC 3.1.26.4]
  PTI97_05575: ribonuclease HII [K03470; EC 3.1.26.4]
  rnhC (PTI97_08900): ribonuclease HIII [K03471; EC 3.1.26.4]
  polA (PTI97_09015): DNA polymerase I [K02335; EC 2.7.7.7]
  ligA (PTI97_02210): NAD-dependent DNA ligase LigA [K01972; EC 6.5.1.2]

This pathway is DNA replication - Exiguobacterium marinum.
KEGG pathway emm03030
Class: Genetic Information Processing > Replication and repair

A complex network of interacting proteins and enzymes is required for DNA replication. Generally, DNA replication follows a multistep enzymatic pathway. At the DNA replication fork, a DNA helicase (DnaB or MCM complex) precedes the DNA synthetic machinery and unwinds the duplex parental DNA in cooperation with the SSB or RPA. On the leading strand, replication occurs continuously in a 5 to 3 direction, whereas on the lagging strand, DNA replication occurs discontinuously by synthesis and joining of short Okazaki fragments. In prokaryotes, the leading strand replication apparatus consists of a DNA polymerase (pol III core), a sliding clamp (beta), and a clamp loader (gamma delta complex). The DNA primase (DnaG) is needed to form RNA primers. Normally, during replication of the lagging-strand DNA template, an RNA primer is removed either by an RNase H or by the 5 to 3 exonuclease activity of DNA pol I, and the DNA ligase joins the Okazaki fragments. In eukaryotes, three DNA polymerases (alpha, delta, and epsilon) have been identified. DNA primase forms a permanent complex with DNA polymerase alpha. PCNA and RFC function as a clamp and a clamp loader. FEN 1 and RNase H1 remove the RNA from the Okazaki fragments and DNA ligase I joins the DNA.
